Pathway: Lipoic acid metabolism - Papilio polytes (common Mormon)
KEGG pathway ppot00785
Organism: Papilio polytes (common Mormon) (Eukaryotes > Animals > Insects > Lepidoptera)
Derived from the reference map by orthology, which does not show that the pathway is active here.
Class: Metabolism > Metabolism of cofactors and vitamins

Pyruvate oxidation, pyruvate => acetyl-CoA (module M00307, complete in this genome)
Step 1: Pyruvate + Thiamin diphosphate => 2-(alpha-Hydroxyethyl)thiamine diphosphate. Pyruvate + Thiamin diphosphate <=> 2-(alpha-Hydroxyethyl)thiamine diphosphate + CO2 (R00014, EC 1.2.4.1). Catalysed by pyruvate dehydrogenase E1 component subunit alpha: 106111410, 106111417; pyruvate dehydrogenase E1 component subunit beta: Pdhb (106106218).
Step 2: 2-(alpha-Hydroxyethyl)thiamine diphosphate + Enzyme N6-(lipoyl)lysine <=> [Dihydrolipoyllysine-residue acetyltransferase] S-acetyldihydrolipoyllysine + Thiamin diphosphate (R03270, EC 1.2.4.1). Catalysed by pyruvate dehydrogenase E1 component subunit alpha: 106111410, 106111417; pyruvate dehydrogenase E1 component subunit beta: Pdhb.
Step 3: [Dihydrolipoyllysine-residue acetyltransferase] S-acetyldihydrolipoyllysine => Acetyl-CoA + Enzyme N6-(dihydrolipoyl)lysine. Acetyl-CoA + Enzyme N6-(dihydrolipoyl)lysine <=> CoA + [Dihydrolipoyllysine-residue acetyltransferase] S-acetyldihydrolipoyllysine (R02569, EC 2.3.1.12). Catalysed by pyruvate dehydrogenase E2 component (dihydrolipoyllysine-residue acetyltransferase): muc (106110913).
Alternative to steps 1-3: Pyruvate => Acetyl-CoA. Pyruvate + CoA + NAD+ <=> Acetyl-CoA + CO2 + NADH + H+ (R00209, EC 1.2.1.104). Catalysed by pyruvate dehydrogenase E1 component subunit alpha: 106111410, 106111417; pyruvate dehydrogenase E1 component subunit beta: Pdhb; dihydrolipoyl dehydrogenase: DLDH (106100662); pyruvate dehydrogenase E2 component (dihydrolipoyllysine-residue acetyltransferase): muc.
Step 4: Enzyme N6-(dihydrolipoyl)lysine <=> Enzyme N6-(lipoyl)lysine. Enzyme N6-(dihydrolipoyl)lysine + NAD+ <=> Enzyme N6-(lipoyl)lysine + NADH + H+ (R07618, EC 1.8.1.4). Catalysed by dihydrolipoyl dehydrogenase: DLDH.

Glycine cleavage system (module M00621, complete in this genome)
Step 1: Glycine + Lipoylprotein <=> [Protein]-S8-aminomethyldihydrolipoyllysine + CO2 (R03425, EC 1.4.4.2). Catalysed by glycine cleavage system P protein (glycine dehydrogenase): 106105544.
Step 2: [Protein]-S8-aminomethyldihydrolipoyllysine + Tetrahydrofolate <=> Dihydrolipoylprotein + 5,10-Methylenetetrahydrofolate + Ammonia (R04125, EC 2.1.2.10). Catalysed by glycine cleavage system T protein (aminomethyltransferase): 106104203.
Step 3: Dihydrolipoylprotein <=> Lipoylprotein. Dihydrolipoylprotein + NAD+ <=> Lipoylprotein + NADH + H+ (R03815, EC 1.8.1.4). Catalysed by dihydrolipoyl dehydrogenase: DLDH.
Step 4: From the substrate of step 2: Glycine + Tetrahydrofolate => Ammonia + 5,10-Methylenetetrahydrofolate. Glycine + Tetrahydrofolate + NAD+ <=> 5,10-Methylenetetrahydrofolate + Ammonia + CO2 + NADH + H+ (R01221, EC 1.4.1.27). Catalysed by glycine cleavage system P protein (glycine dehydrogenase): 106105544; dihydrolipoyl dehydrogenase: DLDH; glycine cleavage system T protein (aminomethyltransferase): 106104203; glycine cleavage system H protein: ppl (106100278), 106102690.

Lipoic acid biosynthesis, animals and bacteria, octanoyl-ACP => dihydrolipoyl-H => dihydrolipoyl-E2 (module M00883, complete in this genome)
Step 1: Octanoyl-[acp] => [Glycine cleavage system H]-N6-octanoyl-L-lysine. Octanoyl-[acp] + Glycine cleavage system H <=> [Glycine cleavage system H]-N6-octanoyl-L-lysine + Acyl-carrier protein (R12428, EC 2.3.1.181). Catalysed by lipoyl(octanoyl) transferase 2: Lipt2 (106108050).
Step 2: [Glycine cleavage system H]-N6-octanoyl-L-lysine => Dihydrolipoylprotein. [Glycine cleavage system H]-N6-octanoyl-L-lysine + [Fe-S] cluster scaffold protein carrying a [4Fe-4S]2+ cluster + 2 S-Adenosyl-L-methionine + 2 Reduced [2Fe-2S] ferredoxin + 8 H+ <=> Dihydrolipoylprotein + [Fe-S] cluster scaffold protein + 2 Hydrogen sulfide + 4 Fe2+ + 2 L-Methionine + 2 5'-Deoxyadenosine + 2 Oxidized [2Fe-2S] ferredoxin (R12424, EC 2.8.1.8). Catalysed by lipoyl synthase: Las (106104950).
Step 3: Dihydrolipoylprotein => Enzyme N6-(dihydrolipoyl)lysine. Dihydrolipoylprotein + Lipoyl-carrier protein E2 <=> Glycine cleavage system H + Enzyme N6-(dihydrolipoyl)lysine (R12432, EC 2.3.1.204). Catalysed by lipoyltransferase 1: Lipt1 (106100732).

Lipoic acid biosynthesis, plants and bacteria, octanoyl-ACP => dihydrolipoyl-E2/H (module M00881, partly present)
Step 1: Octanoyl-[acp] => [Lipoyl-carrier protein E2]-N6-octanoyl-L-lysine. Octanoyl-[acp] + Lipoyl-carrier protein E2 <=> [Lipoyl-carrier protein E2]-N6-octanoyl-L-lysine + Acyl-carrier protein (R12427, EC 2.3.1.181). Catalysed by lipoyltransferase 1: Lipt1.
Step 2: [Lipoyl-carrier protein E2]-N6-octanoyl-L-lysine => Enzyme N6-(dihydrolipoyl)lysine. [Lipoyl-carrier protein E2]-N6-octanoyl-L-lysine + [Fe-S] cluster scaffold protein carrying a [4Fe-4S]2+ cluster + 2 S-Adenosyl-L-methionine + 2 Reduced [2Fe-2S] ferredoxin + 8 H+ <=> Enzyme N6-(dihydrolipoyl)lysine + [Fe-S] cluster scaffold protein + 2 Hydrogen sulfide + 4 Fe2+ + 2 L-Methionine + 2 5'-Deoxyadenosine + 2 Oxidized [2Fe-2S] ferredoxin (R12423, EC 2.8.1.8). Catalysed by lipoyl synthase: Las.
Step 3: From the substrate of step 1: Octanoyl-[acp] => [Glycine cleavage system H]-N6-octanoyl-L-lysine. Reaction R12428 (Lipt2), as in step 1 of module M00883.
Step 4: [Glycine cleavage system H]-N6-octanoyl-L-lysine => Dihydrolipoylprotein. Reaction R12424 (Las), as in step 2 of module M00883.

Further reactions
Links Enzyme N6-(dihydrolipoyl)lysine + 2-Methylpropanoyl-CoA and [Dihydrolipoyllysine-residue (2-methylpropanoyl)transferase] S-(2-methylpropanoyl)dihydrolipoyllysine. 2-Methylpropanoyl-CoA + Enzyme N6-(dihydrolipoyl)lysine <=> CoA + [Dihydrolipoyllysine-residue (2-methylpropanoyl)transferase] S-(2-methylpropanoyl)dihydrolipoyllysine (R02662, EC 2.3.1.168). Catalysed by 2-oxoisovalerate dehydrogenase E2 component (dihydrolipoyl transacylase): Dbct (106105592).
Links Enzyme N6-(dihydrolipoyl)lysine + (S)-2-Methylbutanoyl-CoA and [Dihydrolipoyllysine-residue (2-methylpropanoyl)transferase] S-(2-methylbutanoyl)dihydrolipoyllysine. (S)-2-Methylbutanoyl-CoA + Enzyme N6-(dihydrolipoyl)lysine <=> CoA + [Dihydrolipoyllysine-residue (2-methylpropanoyl)transferase] S-(2-methylbutanoyl)dihydrolipoyllysine (R03174, EC 2.3.1.168). Catalysed by 2-oxoisovalerate dehydrogenase E2 component (dihydrolipoyl transacylase): Dbct.
Links Enzyme N6-(dihydrolipoyl)lysine + 3-Methylbutanoyl-CoA and [Dihydrolipoyllysine-residue (2-methylpropanoyl)transferase] S-(3-methylbutanoyl)dihydrolipoyllysine. 3-Methylbutanoyl-CoA + Enzyme N6-(dihydrolipoyl)lysine <=> CoA + [Dihydrolipoyllysine-residue (2-methylpropanoyl)transferase] S-(3-methylbutanoyl)dihydrolipoyllysine (R04097, EC 2.3.1.168). Catalysed by 2-oxoisovalerate dehydrogenase E2 component (dihydrolipoyl transacylase): Dbct.
2-Oxoglutarate + Thiamin diphosphate => 3-Carboxy-1-hydroxypropyl-ThPP. 2-Oxoglutarate + Thiamin diphosphate <=> 3-Carboxy-1-hydroxypropyl-ThPP + CO2 (R00621, EC 1.2.4.2). Catalysed by 2-oxoglutarate dehydrogenase E1 component: Nc73EF (106105466), 106105499.
3-Carboxy-1-hydroxypropyl-ThPP + Enzyme N6-(lipoyl)lysine <=> [Dihydrolipoyllysine-residue succinyltransferase] S-succinyldihydrolipoyllysine + Thiamin diphosphate (R03316, EC 1.2.4.2). Catalysed by 2-oxoglutarate dehydrogenase E1 component: Nc73EF, 106105499.
Links Thiamin diphosphate + 3-Methyl-2-oxobutanoic acid and 2-Methyl-1-hydroxypropyl-ThPP. 3-Methyl-2-oxobutanoic acid + Thiamin diphosphate <=> 2-Methyl-1-hydroxypropyl-ThPP + CO2 (R07599, EC 1.2.4.4). Catalysed by 2-oxoisovalerate dehydrogenase E1 component subunit alpha: BckdhA (106104027); 2-oxoisovalerate dehydrogenase E1 component subunit beta: BckdhB (106106072).
Links 2-Methyl-1-hydroxypropyl-ThPP + Enzyme N6-(lipoyl)lysine and Thiamin diphosphate + [Dihydrolipoyllysine-residue (2-methylpropanoyl)transferase] S-(2-methylpropanoyl)dihydrolipoyllysine. 2-Methyl-1-hydroxypropyl-ThPP + Enzyme N6-(lipoyl)lysine <=> [Dihydrolipoyllysine-residue (2-methylpropanoyl)transferase] S-(2-methylpropanoyl)dihydrolipoyllysine + Thiamin diphosphate (R07600, EC 1.2.4.4). Catalysed by 2-oxoisovalerate dehydrogenase E1 component subunit alpha: BckdhA; 2-oxoisovalerate dehydrogenase E1 component subunit beta: BckdhB.
Links Thiamin diphosphate + 4-Methyl-2-oxopentanoate and 3-Methyl-1-hydroxybutyl-ThPP. 4-Methyl-2-oxopentanoate + Thiamin diphosphate <=> 3-Methyl-1-hydroxybutyl-ThPP + CO2 (R07601, EC 1.2.4.4). Catalysed by 2-oxoisovalerate dehydrogenase E1 component subunit alpha: BckdhA; 2-oxoisovalerate dehydrogenase E1 component subunit beta: BckdhB.
Links 3-Methyl-1-hydroxybutyl-ThPP + Enzyme N6-(lipoyl)lysine and Thiamin diphosphate + [Dihydrolipoyllysine-residue (2-methylpropanoyl)transferase] S-(3-methylbutanoyl)dihydrolipoyllysine. 3-Methyl-1-hydroxybutyl-ThPP + Enzyme N6-(lipoyl)lysine <=> [Dihydrolipoyllysine-residue (2-methylpropanoyl)transferase] S-(3-methylbutanoyl)dihydrolipoyllysine + Thiamin diphosphate (R07602, EC 1.2.4.4). Catalysed by 2-oxoisovalerate dehydrogenase E1 component subunit alpha: BckdhA; 2-oxoisovalerate dehydrogenase E1 component subunit beta: BckdhB.
Links Thiamin diphosphate + (S)-3-Methyl-2-oxopentanoic acid and 2-Methyl-1-hydroxybutyl-ThPP. (S)-3-Methyl-2-oxopentanoic acid + Thiamin diphosphate <=> 2-Methyl-1-hydroxybutyl-ThPP + CO2 (R07603, EC 1.2.4.4). Catalysed by 2-oxoisovalerate dehydrogenase E1 component subunit alpha: BckdhA; 2-oxoisovalerate dehydrogenase E1 component subunit beta: BckdhB.
Links 2-Methyl-1-hydroxybutyl-ThPP + Enzyme N6-(lipoyl)lysine and Thiamin diphosphate + [Dihydrolipoyllysine-residue (2-methylpropanoyl)transferase] S-(2-methylbutanoyl)dihydrolipoyllysine. 2-Methyl-1-hydroxybutyl-ThPP + Enzyme N6-(lipoyl)lysine <=> [Dihydrolipoyllysine-residue (2-methylpropanoyl)transferase] S-(2-methylbutanoyl)dihydrolipoyllysine + Thiamin diphosphate (R07604, EC 1.2.4.4). Catalysed by 2-oxoisovalerate dehydrogenase E1 component subunit alpha: BckdhA; 2-oxoisovalerate dehydrogenase E1 component subunit beta: BckdhB.
Thiamin diphosphate + 2-Oxoadipate => 4-Carboxy-1-hydroxybutyryl-ThPP. 2-Oxoadipate + Thiamin diphosphate <=> 4-Carboxy-1-hydroxybutyryl-ThPP + CO2 (R13166, EC 1.2.4.-). Catalysed by 2-oxoadipate dehydrogenase E1 component: 106106300.
4-Carboxy-1-hydroxybutyryl-ThPP + Enzyme N6-(lipoyl)lysine <=> [Dihydrolipoyllysine-residue succinyltransferase] S-glutaryldihydrolipoyllysine + Thiamin diphosphate (R13167, EC 1.2.4.-). Catalysed by 2-oxoadipate dehydrogenase E1 component: 106106300.
[Dihydrolipoyllysine-residue succinyltransferase] S-glutaryldihydrolipoyllysine => Enzyme N6-(dihydrolipoyl)lysine + Glutaryl-CoA. Glutaryl-CoA + Enzyme N6-(dihydrolipoyl)lysine <=> CoA + [Dihydrolipoyllysine-residue succinyltransferase] S-glutaryldihydrolipoyllysine (R02571, EC 2.3.1.61). Catalysed by 2-oxoglutarate dehydrogenase E2 component (dihydrolipoamide succinyltransferase): 106100024, 106110426.
[Dihydrolipoyllysine-residue succinyltransferase] S-succinyldihydrolipoyllysine => Succinyl-CoA + Enzyme N6-(dihydrolipoyl)lysine. Succinyl-CoA + Enzyme N6-(dihydrolipoyl)lysine <=> CoA + [Dihydrolipoyllysine-residue succinyltransferase] S-succinyldihydrolipoyllysine (R02570, EC 2.3.1.61). Catalysed by 2-oxoglutarate dehydrogenase E2 component (dihydrolipoamide succinyltransferase): 106100024, 106110426.
Lipoyl-AMP => Enzyme N6-(lipoyl)lysine. Lipoyl-AMP + Lipoyl-carrier protein E2 <=> Enzyme N6-(lipoyl)lysine + AMP (R12450). Catalysed by lipoyltransferase 1: Lipt1.

Modules complete in this genome
Glycine cleavage system (M00621)
Pyruvate oxidation, pyruvate => acetyl-CoA (M00307)
Lipoic acid biosynthesis, eukaryotes, octanoyl-ACP => dihydrolipoyl-H (M00882)
Lipoic acid biosynthesis, animals and bacteria, octanoyl-ACP => dihydrolipoyl-H => dihydrolipoyl-E2 (M00883)
